A KEGG organism pathway
Organism: Lactobacillus taiwanensis (Prokaryotes > Bacteria > Bacilli > Lactobacillus)
Derived from the reference map by orthology, which does not show that the pathway is active here.

## Reaction sequence 1
Step 1: Dimethylallyl diphosphate + Isopentenyl diphosphate => Geranyl diphosphate. Dimethylallyl diphosphate + Isopentenyl diphosphate <=> Diphosphate + Geranyl diphosphate (R01658, EC 2.5.1.1). Catalysed by geranylgeranyl diphosphate synthase, type II: H1A07_03425.
Step 2: Geranyl diphosphate + Isopentenyl diphosphate => trans,trans-Farnesyl diphosphate. Geranyl diphosphate + Isopentenyl diphosphate <=> Diphosphate + trans,trans-Farnesyl diphosphate (R02003, EC 2.5.1.10). Catalysed by geranylgeranyl diphosphate synthase, type II: H1A07_03425.
Step 3: trans,trans-Farnesyl diphosphate + Isopentenyl diphosphate => Geranylgeranyl diphosphate. trans,trans-Farnesyl diphosphate + Isopentenyl diphosphate <=> Diphosphate + Geranylgeranyl diphosphate (R02061, EC 2.5.1.29). Catalysed by geranylgeranyl diphosphate synthase, type II: H1A07_03425.

## Reaction sequence 2 (genes listed for only part of it)
Step 1: Acetyl-CoA <=> Acetoacetyl-CoA. 2 Acetyl-CoA <=> CoA + Acetoacetyl-CoA (R00238, EC 2.3.1.9). Catalysed by acetyl-CoA C-acetyltransferase: H1A07_06905.
Step 2: Acetoacetyl-CoA + Acetyl-CoA => (S)-3-Hydroxy-3-methylglutaryl-CoA. (S)-3-Hydroxy-3-methylglutaryl-CoA + CoA <=> Acetyl-CoA + H2O + Acetoacetyl-CoA (R01978, EC 2.3.3.10). Catalysed by hydroxymethylglutaryl-CoA synthase: H1A07_06895.
Step 3: (S)-3-Hydroxy-3-methylglutaryl-CoA => (R)-Mevalonate. Reaction R02082. No gene is listed for this step.
Step 4: (R)-Mevalonate => (R)-5-Phosphomevalonate. ATP + (R)-Mevalonate <=> ADP + (R)-5-Phosphomevalonate (R02245, EC 2.7.1.36). Catalysed by mevalonate kinase: mvk (H1A07_04485).
Step 5: (R)-5-Phosphomevalonate => (R)-5-Diphosphomevalonate. ATP + (R)-5-Phosphomevalonate <=> ADP + (R)-5-Diphosphomevalonate (R03245, EC 2.7.4.2). Catalysed by phosphomevalonate kinase: H1A07_04475.
Step 6: (R)-5-Diphosphomevalonate => Isopentenyl diphosphate. ATP + (R)-5-Diphosphomevalonate <=> ADP + Orthophosphate + Isopentenyl diphosphate + CO2 (R01121, EC 4.1.1.33). Catalysed by diphosphomevalonate decarboxylase: mvaD (H1A07_04480).
Step 7: Isopentenyl diphosphate <=> Dimethylallyl diphosphate (R01123, EC 5.3.3.2). Catalysed by isopentenyl-diphosphate Delta-isomerase: H1A07_04470.

## Further reactions
- (S)-3-Hydroxy-3-methylglutaryl-CoA <=> (R)-Mevalonate. (R)-Mevalonate + CoA + 2 NAD+ <=> (S)-3-Hydroxy-3-methylglutaryl-CoA + 2 NADH + 2 H+ (R02081, EC 1.1.1.88). Catalysed by hydroxymethylglutaryl-CoA reductase: H1A07_06900.
- D-Glyceraldehyde 3-phosphate + Pyruvate <=> 1-Deoxy-D-xylulose 5-phosphate. Pyruvate + D-Glyceraldehyde 3-phosphate <=> 1-Deoxy-D-xylulose 5-phosphate + CO2 (R05636, EC 2.2.1.7). Catalysed by 1-deoxy-D-xylulose-5-phosphate synthase: H1A07_01935.
- trans,trans-Farnesyl diphosphate => di-trans,poly-cis-Undecaprenyl diphosphate. trans,trans-Farnesyl diphosphate + 8 Isopentenyl diphosphate <=> di-trans,poly-cis-Undecaprenyl diphosphate + 8 Diphosphate (R06447, EC 2.5.1.31). Catalysed by undecaprenyl diphosphate synthase: H1A07_03680.

Name of this pathway: Terpenoid backbone biosynthesis - Lactobacillus taiwanensis
KEGG pathway lta00900
Class: Metabolism > Metabolism of terpenoids and polyketides

## Modules complete in this genome
- C10-C20 isoprenoid biosynthesis, bacteria (M00364)
